A KEGG organism pathway
Organism: Dyella jiangningensis (Prokaryotes > Bacteria > other Gammaproteobacteria > Dyella)
Projected from a reference pathway through KEGG orthologs, so not all of it need apply to this organism.

Genes
* CH75_06695: ssDNA exonuclease RecJ [K07462; EC 3.1.-.-]
* CH75_16315: single-stranded DNA-binding protein [K03111]
* CH75_20330: DNA recombination protein RecF [K03629]
* CH75_10770: DNA recombination protein RecO [K03584]
* recR (CH75_05245): recombination protein RecR [K06187]
* CH75_04055: recombinase RecA [K03553]
* CH75_15860: ATP-dependent DNA helicase RuvA [K03550]
* ruvB (CH75_15850): ATP-dependent DNA helicase RuvB [K03551; EC 5.6.2.4]
* CH75_15865: crossover junction endodeoxyribonuclease RuvC [K01159; EC 3.1.21.10]
* CH75_00130: ATP-dependent DNA helicase RecG [K03655; EC 5.6.2.4]
* CH75_23215: ATP-dependent DNA helicase RecG [K03655; EC 5.6.2.4]
* CH75_04400: exodeoxyribonuclease V subunit beta [K03582; EC 3.1.11.5]
* CH75_04405: exodeoxyribonuclease V subunit gamma [K03583; EC 3.1.11.5]
* CH75_04395: exodeoxyribonuclease V subunit alpha [K03581; EC 3.1.11.5]
* CH75_14255: DNA polymerase III subunit alpha [K02337; EC 2.7.7.7]
* CH75_20325: DNA polymerase III subunit beta [K02338; EC 2.7.7.7]
* CH75_05235: DNA polymerase III subunit gamma/tau [K02343; EC 2.7.7.7]
* CH75_03120: DNA polymerase III subunit delta [K02340; EC 2.7.7.7]
* CH75_05350: DNA polymerase III subunit delta' [K02341; EC 2.7.7.7]
* CH75_10905: DNA polymerase III subunit epsilon [K02342; EC 2.7.7.7]
* CH75_24520: DNA polymerase III subunit chi [K02339; EC 2.7.7.7]
* CH75_01440: DNA polymerase III subunit chi [K02339; EC 2.7.7.7]
* CH75_17085: primosome assembly protein PriA [K04066; EC 5.6.2.4]

Name of this pathway: Homologous recombination - Dyella jiangningensis
KEGG pathway dji03440
Class: Genetic Information Processing > Replication and repair

Homologous recombination (HR) is essential for the accurate repair of DNA double-strand breaks (DSBs), potentially lethal lesions. HR takes place in the late S-G2 phase of the cell cycle and involves the generation of a single-stranded region of DNA, followed by strand invasion, formation of a Holliday junction, DNA synthesis using the intact strand as a template, branch migration and resolution. It is investigated that RecA/Rad51 family proteins play a central role. The breast cancer susceptibility protein Brca2 and the RecQ helicase BLM (Bloom syndrome mutated) are tumor suppressors that maintain genome integrity, at least in part, through HR.
